Pathway: Monobactam biosynthesis - Treponema peruense
KEGG pathway tper00261
Organism: Treponema peruense (Prokaryotes > Bacteria > Spirochaetota > Treponema)
Genes are placed on KEGG's reference pathway by orthology. The organism may not use every step.
Class: Metabolism > Biosynthesis of other secondary metabolites

Monobactams are beta-lactam antibiotics containing a monocyclic beta-lactam nucleus, which is structurally different from penicillin and cephalosporin core structures with another fused ring. This diagram shows biosynthesis of nocardicin A, a naturally occurring monobactam, via the pentapeptide formed by condensation of L-4-hydroxyphenylglycine (L-pHPG), L-arginine and L-serine. Other naturally occurring monobactams are also shown but the biosynthetic pathway is not yet fully characterized. Sulfazecin and other 3-aminomonobactamic acid derivatives are derived from serine or threonine, and tabtoxinine-beta-lactam is a phytotoxin. Aztreonam, a synthetic monobactam originally isolated as SQ 26,180 from Chromobacterium violaceum, is the first clinically used monobactam.

[Reactions]
- L-Aspartate => 4-Phospho-L-aspartate. ATP + L-Aspartate <=> ADP + 4-Phospho-L-aspartate (R00480, EC 2.7.2.4). Catalysed by aspartate kinase: IWA51_04180; bifunctional aspartokinase / homoserine dehydrogenase 1: thrA (IWA51_03300).
- Pyruvate + L-Aspartate 4-semialdehyde => (2S,4S)-4-Hydroxy-2,3,4,5-tetrahydrodipicolinate. L-Aspartate 4-semialdehyde + Pyruvate <=> (2S,4S)-4-Hydroxy-2,3,4,5-tetrahydrodipicolinate + H2O (R10147, EC 4.3.3.7). Catalysed by 4-hydroxy-tetrahydrodipicolinate synthase: IWA51_08580.
- (2S,4S)-4-Hydroxy-2,3,4,5-tetrahydrodipicolinate => 2,3,4,5-Tetrahydrodipicolinate. 2,3,4,5-Tetrahydrodipicolinate + NAD+ + H2O <=> (2S,4S)-4-Hydroxy-2,3,4,5-tetrahydrodipicolinate + NADH + H+ (R04198, EC 1.17.1.8). Catalysed by 4-hydroxy-tetrahydrodipicolinate reductase: dapB (IWA51_04185).
- (2S,4S)-4-Hydroxy-2,3,4,5-tetrahydrodipicolinate => 2,3,4,5-Tetrahydrodipicolinate. 2,3,4,5-Tetrahydrodipicolinate + NADP+ + H2O <=> (2S,4S)-4-Hydroxy-2,3,4,5-tetrahydrodipicolinate + NADPH + H+ (R04199, EC 1.17.1.8). Catalysed by 4-hydroxy-tetrahydrodipicolinate reductase: dapB.

[Other genes on the map]
- asd (IWA51_08575): aspartate-semialdehyde dehydrogenase [K00133; EC 1.2.1.11]

[Compounds on the reference map, across all species]
S-Adenosyl-L-methionine; Pyruvate; L-Aspartate; Sulfate; L-Arginine; L-Serine; L-Tyrosine; L-Threonine; Adenylyl sulfate; L-Aspartate 4-semialdehyde; Isonocardicin A; 3-(4-Hydroxyphenyl)pyruvate; Nocardicin E; Nocardicin A; 4-Phospho-L-aspartate; (S)-4-Hydroxymandelate; 4-Hydroxyphenylglyoxylate; 2,3,4,5-Tetrahydrodipicolinate; N-Acetyl-L-2-amino-6-oxopimelate; L-4-Hydroxyphenylglycine; SQ 26180; Nocardicin C; Isonocardicin C; Nocardicin G; (2S,4S)-4-Hydroxy-2,3,4,5-tetrahydrodipicolinate; C20911; C20912; C20913; C20914; C20915; C20916; Tabtoxin; Tabtoxinine-beta-lactam; Isotabtoxin; Tabtoxinine-delta-lactam; N1-Acetyl-tabtoxinine-beta-lactam; Sulfazecin; MM 42842; 3alpha-Hydroxy-3-aminoacylmonobactamic acid

[Related pathways]
- Alanine, aspartate and glutamate metabolism; Glycine, serine and threonine metabolism; Lysine biosynthesis; Phenylalanine, tyrosine and tryptophan biosynthesis
